TRBV6-1: predicted functional interactions
Reactome functional interaction network. Organism: Homo sapiens.

- TRBV6-1 has a predicted functional interaction (classifier score) with CD2 (0.91), CRTAM (0.90), PTPRC (0.90), SIT1 (0.90), SLAMF6 (0.90), TRAC (0.92), TRAV12-2 (0.93), TRAV13-1 (0.93), TRAV13-2 (0.91), TRAV2 (0.90), TRAV3 (0.89), TRAV8-2 (0.91), TRAV8-3 (0.90), TRAV8-4 (0.91), TRAV8-6 (0.88), TRBC1 (0.90), TRBC2 (0.88), TRBV11-2 (0.94), TRBV18 (0.90), TRBV19 (0.90), TRBV2 (0.93), TRBV20-1 (0.95), TRBV28 (0.93), TRBV29-1 (0.90), TRBV3-1 (0.89), TRBV4-1 (0.90), TRBV5-1 (0.96), TRBV5-6 (0.89), TRBV6-5 (0.92), TRBV7-6 (0.90), TRBV7-9 (0.90), TRBV9 (0.95).